Organism: Zea mays Oh43
Source: MaizeGDB_E2P2_Oh43 E2P2 pathway table (computationally predicted pathway/genome database)

Reaction steps:
1. δ-carotene => α-carotene (EC 5.5.1.19)
   enzyme: lycopene beta-cyclase, encoded by Zm00039ab181280, Zm00039ab239780
2. H+ + α-carotene + NADPH + dioxygen => zeinoxanthin + NADP+ + H2O (EC 1.14.99)
   no enzyme is linked to this step in the database
3. zeinoxanthin + a reduced [NADPH-hemoprotein reductase] + dioxygen => lutein + an oxidized [NADPH-hemoprotein reductase] + H2O (EC 1.14.14.158)
   no enzyme is linked to this step in the database

Genes (2): Zm00039ab181280, Zm00039ab239780

The pathway described above is: lutein biosynthesis

Identifier: PWY-5947
Pathway class: C40 Carotenoid Biosynthesis
Evidence in the reference record: computational

Summary (from the reference record of this pathway):
General information: Carotenoids with cyclic ends are integral constituents of plants, algae and cyanobacteria photosynthetic reaction centers. Animals, including humans, cannot synthesize carotenoids, although they are an essential source of retinoids and vitamin A. These isoprenoids pigments are lipid-soluble and are involved in a variety of functions including: protection against photooxidative stress through energy-dissipation of excess light absorbed by the antenna pigments; light-harvest for photosynthesis; the prominent lutein, as well as zeaxanthin, are involved in the reduction of cataract and macular degeneration; others are exploited as coloring agents in flowers and fruits to attract pollinators (and in industry as food colorant) and agents of seed dispersal; finally they are precursors for the plant growth hormone abscisic acid and vitamin A (for a succinct review of the applications of carotenoids, see [PMID 15012246]). Carotenoids are C40 isoprenoids which consist of eight isoprene units and can be divided in two major groups: carotene and xanthophylls. Carotenes are linear or cyclized hydrocarbons such as lycopene, α-carotene and β-carotene. Xanthophylls are oxygenated derivatives (epoxy, keto or hydroxyl groups) of carotenes; for example: lutein, zeaxanthin. The carotenoid composition varies from species to species; the concentration and composition of xanthophylls are affected by light intensity and the accumulation of specific carotenoids in fruit and flower chromoplasts is a highly, developmentally regulated process [PMID 12232210, 8485401]. Important carotenoids variations are observed during fruit ripening (for review, see [PMID 10205893]). Higher plant chloroplasts typically accumulate lutein, β-carotene, violaxanthin and neoxanthin in the thylakoid membrane-bound photosystems [PMID 1885603]. β-Carotene is generally found in the reaction center where it plays a critical photoprotective role by quenching triplet chlorophyll and singlet oxygen, and can undergo rapid degradation during photooxidation. Adjacent to the reaction centers, in the core complex proteins, β-carotene and lutein can be found [PMID 1885603, 8444169]. Finally, the surrounding antenna complexes contain xanthophylls (lutein, violaxanthin and neoxanthin) [PMID 1885603, 8444169]. In the chromoplasts of ripening fruits and flower petals, and in the chloroplasts of senescing leaves, the carotenoids are found in membranes or in oil bodies or other structures within the stroma. This pathway: Lutein is a xanthophyll carotenoid abundant in green leafy vegetables such as spinach and kale, but also found in other organisms. Lutein is used as an antioxidant and for blue light absorption. In some fruits and flowers, such as marigolds lutein is covalently bound to one or more fatty acids. In animals lutein is found in egg yolks, fats and the corpus luteum (endocrine structure in mammals, involved in the production of the progestogens during pregnancy). It is also found in a concentrated area of the macula, a small area of the retina responsible for central vision. Lutein is produced from δ-carotene in three steps via α-carotene and zeinoxanthin.
